TCA cycle in Kiloniella laminariae DSM 19542
Subsystem of EMBL GEMs Kiloniella laminariae DSM 19542, a genome-scale metabolic model of Kiloniella laminariae DSM 19542. It holds 3 reactions and 4 genes.
The model file names no subsystems; reactions are grouped by the subsystem or pathway that their identifiers have in BiGG, VMH, KEGG or MetaCyc, so a group may be only a fragment of its pathway.

1. Pyruvate carboxylase, EC 6.4.1.1
   ATP + Bicarbonate + Pyruvate → ADP + H+ + Oxaloacetate + Phosphate  (cytosol)
   Genes: WP_020593791.1

2. Pyruvate dehydrogenase (dihydrolipoamide dehydrogenase) reversible, EC 1.8.1.4
   NAD+ + Dihydrolipoamide → H+ + NADH + Lipoamide  (cytosol)
   Genes: WP_020590890.1 or WP_020593005.1

3. Oxoglutarate dehydrogenase (lipoamide), EC 1.2.4.2
   2-Oxoglutarate + H+ + Lipoamide ⇌ CO2 + S Succinyldihydrolipoamide  (cytosol)
   Genes: WP_020593001.1